L-cysteine biosynthesis in Pseudorhizobium banfieldiae

Class: Amino-acid biosynthesis. Proteins placed by automatic annotation (unreviewed entries).

Sub-pathway: L-cysteine from L-serine
Step 1 of 2: serine O-acetyltransferase (EC 2.3.1.30). Genes: NT26_2047 (L0NG24)
  L-serine + acetyl-CoA = O-acetyl-L-serine + CoA [RHEA:24560]
